EMBL GEMs Streptomyces griseoplanus NRRL B 3064: Tyrosine metabolism
Organism: Streptomyces griseoplanus NRRL B 3064
6 reactions and 8 genes.
The model file names no subsystems; reactions are grouped by the subsystem or pathway that their identifiers have in BiGG, VMH, KEGG or MetaCyc, so a group may be only a fragment of its pathway.

reaction | equation | compartment | EC | gene rule | PMID
34HPPOR: 4 Hydroxyphenylpyruvateoxygen oxidoreductase | 3-(4-Hydroxyphenyl)pyruvate + O2 => CO2 + Homogentisate | cytosol | 1.13.11.27 | WP_055585442.1 or WP_055586750.1 | -
HGNTOR: Homogentisateoxygen 1 2 oxidoreductase  decyclizing | O2 + Homogentisate => H+ + 4 Maleylacetoacetate | cytosol | 1.13.11.5 | WP_055585953.1 | -
MACACI: Maleylacetoacetate isomerase | 4 Maleylacetoacetate => 4 Fumarylacetoacetate | cytosol | 5.2.1.2 | - | -
FUMAC: Fumarylacetoacetase | H2O + 4 Fumarylacetoacetate => Acetoacetate + Fumarate + H+ | cytosol | 3.7.1.2 | WP_079062772.1 | -
HHDDI: 2-hydroxyhepta-2,4-diene-1,7-dioate isomerase | 2-Hydroxyhepta-2-4-dienedioate <=> 2-Oxohept-3-ene-1,7-dioate | cytosol | - | WP_055585588.1 or WP_055587248.1 or WP_055590420.1 | -
OHEDH: 2-oxo-hept-3-ene-1,7-dioate hydratase | H2O + 2-Oxohept-3-ene-1,7-dioate => 2,4-Dihydroxyhept-2-enedioate | cytosol | 4.2.1.- | WP_055590550.1 | -